Glyoxylate and dicarboxylate metabolism - Phaeobacter bryozoorum
KEGG pathway pbrz00630
Organism: Phaeobacter bryozoorum (Prokaryotes > Bacteria > Alphaproteobacteria > Phaeobacter)
Genes are placed on KEGG's reference pathway by orthology. The organism may not use every step.
Only part of this genome's gene assignments is listed here.
Class: Metabolism > Carbohydrate metabolism

Reactions
  (R)-Methylmalonyl-CoA <=> Succinyl-CoA (R00833, EC 5.4.99.2). Catalysed by methylmalonyl-CoA mutase: scpA (ACEQPH_08015).
  Glycolate + Oxygen <=> Glyoxylate + Hydrogen peroxide (R00475, EC 1.1.3.15). Catalysed by glycolate dehydrogenase iron-sulfur subunit: glcF (ACEQPH_04580).
  Glycine => L-Serine. 5,10-Methylenetetrahydrofolate + Glycine + H2O <=> Tetrahydrofolate + L-Serine (R00945, EC 2.1.2.1). Catalysed by glycine hydroxymethyltransferase: glyA (ACEQPH_12385).
  Glycine => Ammonia. Glycine + Tetrahydrofolate + NAD+ <=> 5,10-Methylenetetrahydrofolate + Ammonia + CO2 + NADH + H+ (R01221, EC 1.4.1.27). Catalysed by dihydrolipoyl dehydrogenase: lpdA (ACEQPH_09710), lpdA (ACEQPH_16695); glycine cleavage system T protein (aminomethyltransferase): gcvT (ACEQPH_18515).
  Citrate <=> cis-Aconitate. Citrate <=> cis-Aconitate + H2O (R01325, EC 4.2.1.3). Catalysed by aconitate hydratase A / 2-methylisocitrate dehydratase: acnA (ACEQPH_09155).
  cis-Aconitate <=> Isocitrate. Isocitrate <=> cis-Aconitate + H2O (R01900, EC 4.2.1.3). Catalysed by aconitate hydratase A / 2-methylisocitrate dehydratase: acnA.
  Glycolate => Glyoxylate. Glycolate + Acceptor <=> Glyoxylate + Reduced acceptor (R00476, EC 1.1.99.14). Catalysed by glycolate dehydrogenase iron-sulfur subunit: glcF.
